Paraburkholderia_fungorum_MAG_07__testmultiplegenomes_RAST_fbamodel_SEED_model (TheMEMOLab/SalmonMicrobialGenomeAtlas_SMGA): Transport (part 2 of 3)
Organism: Paraburkholderia fungorum
169 reactions and 384 genes.
The model file names no subsystems; reactions are grouped by the subsystem or pathway that their identifiers have in BiGG, VMH, KEGG or MetaCyc, so a group may be only a fragment of its pathway.

- (R)-3-Hydroxybutanoate [extracellular_0] <=> (R)-3-Hydroxybutanoate [cytosol_0]. transport of (r)-3-hydroxybutanoate [extraorganism-cytosol](passive), encoded by Paraburkholderia_fungorum_MAG_07__testmultiplegenomes.RAST.CDS.9353.
- H2O [cytosol_0] + ATP [cytosol_0] + Ni2+ [extracellular_0] => ADP [cytosol_0] + Phosphate [cytosol_0] + H+ [cytosol_0] + Ni2+ [cytosol_0]. nickel transport via ABC system (EC 3.6.3.24, 7.2.2.i), encoded by (Paraburkholderia_fungorum_MAG_07__testmultiplegenomes.RAST.CDS.3775 or Paraburkholderia_fungorum_MAG_07__testmultiplegenomes.RAST.CDS.2219 or Paraburkholderia_fungorum_MAG_07__testmultiplegenomes.RAST.CDS.1729 or Paraburkholderia_fungorum_MAG_07__testmultiplegenomes.RAST.CDS.4199 or Paraburkholderia_fungorum_MAG_07__testmultiplegenomes.RAST.CDS.7020) or Paraburkholderia_fungorum_MAG_07__testmultiplegenomes.RAST.CDS.218 or (Paraburkholderia_fungorum_MAG_07__testmultiplegenomes.RAST.CDS.2220 or Paraburkholderia_fungorum_MAG_07__testmultiplegenomes.RAST.CDS.3776 or Paraburkholderia_fungorum_MAG_07__testmultiplegenomes.RAST.CDS.7021).
- H2O [cytosol_0] + ATP [cytosol_0] + hexanesulfonate [extracellular_0] => ADP [cytosol_0] + Phosphate [cytosol_0] + H+ [cytosol_0] + hexanesulfonate [cytosol_0]. hexanesulfonate transport via ABC system, encoded by Paraburkholderia_fungorum_MAG_07__testmultiplegenomes.RAST.CDS.7154 or (Paraburkholderia_fungorum_MAG_07__testmultiplegenomes.RAST.CDS.1716 and (Paraburkholderia_fungorum_MAG_07__testmultiplegenomes.RAST.CDS.1718 or Paraburkholderia_fungorum_MAG_07__testmultiplegenomes.RAST.CDS.1717 or Paraburkholderia_fungorum_MAG_07__testmultiplegenomes.RAST.CDS.8030 or Paraburkholderia_fungorum_MAG_07__testmultiplegenomes.RAST.CDS.4895)) or Paraburkholderia_fungorum_MAG_07__testmultiplegenomes.RAST.CDS.1457 or Paraburkholderia_fungorum_MAG_07__testmultiplegenomes.RAST.CDS.1456.
- H+ [extracellular_0] + K+ [extracellular_0] <=> H+ [cytosol_0] + K+ [cytosol_0]. potassium irreversible transport via proton symporter (EC 2.A.37.-.-), encoded by Paraburkholderia_fungorum_MAG_07__testmultiplegenomes.RAST.CDS.7733 or Paraburkholderia_fungorum_MAG_07__testmultiplegenomes.RAST.CDS.4605.
- H+ [extracellular_0] + GABA [extracellular_0] <=> H+ [cytosol_0] + GABA [cytosol_0]. Proline specific permease, encoded by Paraburkholderia_fungorum_MAG_07__testmultiplegenomes.RAST.CDS.701 or Paraburkholderia_fungorum_MAG_07__testmultiplegenomes.RAST.CDS.3655.
- H2O [cytosol_0] + ATP [cytosol_0] + L-Methionine [extracellular_0] => ADP [cytosol_0] + Phosphate [cytosol_0] + L-Methionine [cytosol_0] + H+ [cytosol_0]. nonpolar amino acid transporting ATPase (EC 3.6.3.22), encoded by ((Paraburkholderia_fungorum_MAG_07__testmultiplegenomes.RAST.CDS.1727 or Paraburkholderia_fungorum_MAG_07__testmultiplegenomes.RAST.CDS.5785 or Paraburkholderia_fungorum_MAG_07__testmultiplegenomes.RAST.CDS.1085 or Paraburkholderia_fungorum_MAG_07__testmultiplegenomes.RAST.CDS.9100 or Paraburkholderia_fungorum_MAG_07__testmultiplegenomes.RAST.CDS.9322) and (Paraburkholderia_fungorum_MAG_07__testmultiplegenomes.RAST.CDS.9321 or Paraburkholderia_fungorum_MAG_07__testmultiplegenomes.RAST.CDS.9103)) or (Paraburkholderia_fungorum_MAG_07__testmultiplegenomes.RAST.CDS.9102 or Paraburkholderia_fungorum_MAG_07__testmultiplegenomes.RAST.CDS.9320).
- L-Methionine [extracellular_0] + H+ [extracellular_0] <=> H+ [cytosol_0] + L-Methionine [cytosol_0]. L-methionine reversible transport via proton symport, encoded by unknown gene.
- H+ [extracellular_0] + Citrate [extracellular_0] <=> H+ [cytosol_0] + Citrate [cytosol_0]. Transport of citrate extracellular (EC 2.A.1.6.-), encoded by (Paraburkholderia_fungorum_MAG_07__testmultiplegenomes.RAST.CDS.5004 or Paraburkholderia_fungorum_MAG_07__testmultiplegenomes.RAST.CDS.8648) or (Paraburkholderia_fungorum_MAG_07__testmultiplegenomes.RAST.CDS.3080 or Paraburkholderia_fungorum_MAG_07__testmultiplegenomes.RAST.CDS.9283 or Paraburkholderia_fungorum_MAG_07__testmultiplegenomes.RAST.CDS.5970).
- fe3 [extracellular_0] => fe3 [cytosol_0]. FE3t4, encoded by Paraburkholderia_fungorum_MAG_07__testmultiplegenomes.RAST.CDS.8616.
- H2O [cytosol_0] + ATP [cytosol_0] + L-Histidine [extracellular_0] => ADP [cytosol_0] + Phosphate [cytosol_0] + H+ [cytosol_0] + L-Histidine [cytosol_0]. ATP phosphohydrolase polar amino acid importing (EC 3.6.3.21), encoded by (Paraburkholderia_fungorum_MAG_07__testmultiplegenomes.RAST.CDS.615 or Paraburkholderia_fungorum_MAG_07__testmultiplegenomes.RAST.CDS.8625 or Paraburkholderia_fungorum_MAG_07__testmultiplegenomes.RAST.CDS.1290) or (Paraburkholderia_fungorum_MAG_07__testmultiplegenomes.RAST.CDS.8624 or Paraburkholderia_fungorum_MAG_07__testmultiplegenomes.RAST.CDS.1289 or Paraburkholderia_fungorum_MAG_07__testmultiplegenomes.RAST.CDS.616) or Paraburkholderia_fungorum_MAG_07__testmultiplegenomes.RAST.CDS.8623 or (Paraburkholderia_fungorum_MAG_07__testmultiplegenomes.RAST.CDS.1291 or Paraburkholderia_fungorum_MAG_07__testmultiplegenomes.RAST.CDS.8626 or Paraburkholderia_fungorum_MAG_07__testmultiplegenomes.RAST.CDS.614).
- H+ [extracellular_0] + L-Histidine [extracellular_0] <=> H+ [cytosol_0] + L-Histidine [cytosol_0]. HISt2, encoded by unknown gene.
- H+ [extracellular_0] + Deoxycytidine [extracellular_0] <=> H+ [cytosol_0] + Deoxycytidine [cytosol_0]. Transport of deoxycytidine extracellular, encoded by Paraburkholderia_fungorum_MAG_07__testmultiplegenomes.RAST.CDS.990.
- H2O [cytosol_0] + ATP [cytosol_0] + ethanesulfonate [extracellular_0] => ADP [cytosol_0] + Phosphate [cytosol_0] + H+ [cytosol_0] + ethanesulfonate [cytosol_0]. ethanesulfonate transport via ABC system, encoded by Paraburkholderia_fungorum_MAG_07__testmultiplegenomes.RAST.CDS.7154 or (Paraburkholderia_fungorum_MAG_07__testmultiplegenomes.RAST.CDS.1716 and (Paraburkholderia_fungorum_MAG_07__testmultiplegenomes.RAST.CDS.8030 or Paraburkholderia_fungorum_MAG_07__testmultiplegenomes.RAST.CDS.1717 or Paraburkholderia_fungorum_MAG_07__testmultiplegenomes.RAST.CDS.4895 or Paraburkholderia_fungorum_MAG_07__testmultiplegenomes.RAST.CDS.1718)) or Paraburkholderia_fungorum_MAG_07__testmultiplegenomes.RAST.CDS.1457 or Paraburkholderia_fungorum_MAG_07__testmultiplegenomes.RAST.CDS.1456.
- H2O [cytosol_0] + ATP [cytosol_0] + Taurine [extracellular_0] => ADP [cytosol_0] + Phosphate [cytosol_0] + H+ [cytosol_0] + Taurine [cytosol_0]. ATP phosphohydrolase taurine importing (EC 3.6.3.36, 3.A.1.17.-), encoded by (Paraburkholderia_fungorum_MAG_07__testmultiplegenomes.RAST.CDS.1716 and (Paraburkholderia_fungorum_MAG_07__testmultiplegenomes.RAST.CDS.1718 or Paraburkholderia_fungorum_MAG_07__testmultiplegenomes.RAST.CDS.8030 or Paraburkholderia_fungorum_MAG_07__testmultiplegenomes.RAST.CDS.1717 or Paraburkholderia_fungorum_MAG_07__testmultiplegenomes.RAST.CDS.4895)) or (Paraburkholderia_fungorum_MAG_07__testmultiplegenomes.RAST.CDS.5839 or Paraburkholderia_fungorum_MAG_07__testmultiplegenomes.RAST.CDS.3665 or Paraburkholderia_fungorum_MAG_07__testmultiplegenomes.RAST.CDS.1604) or (Paraburkholderia_fungorum_MAG_07__testmultiplegenomes.RAST.CDS.5838 or Paraburkholderia_fungorum_MAG_07__testmultiplegenomes.RAST.CDS.3664 or Paraburkholderia_fungorum_MAG_07__testmultiplegenomes.RAST.CDS.1603) or (Paraburkholderia_fungorum_MAG_07__testmultiplegenomes.RAST.CDS.5837 or Paraburkholderia_fungorum_MAG_07__testmultiplegenomes.RAST.CDS.3663 or Paraburkholderia_fungorum_MAG_07__testmultiplegenomes.RAST.CDS.1602) or Paraburkholderia_fungorum_MAG_07__testmultiplegenomes.RAST.CDS.2923.
- H+ [extracellular_0] + 2-keto-3-deoxygluconate [extracellular_0] <=> H+ [cytosol_0] + 2-keto-3-deoxygluconate [cytosol_0]. 2-dehydro-3-deoxy-D-gluconate transport via proton symport, reversible, encoded by Paraburkholderia_fungorum_MAG_07__testmultiplegenomes.RAST.CDS.4889.
- H+ [extracellular_0] + Carnitine [extracellular_0] <=> H+ [cytosol_0] + Carnitine [cytosol_0]. L-carnitine outward transport (H+ antiport), encoded by Paraburkholderia_fungorum_MAG_07__testmultiplegenomes.RAST.CDS.7310.
- H2O [cytosol_0] + ATP [cytosol_0] + D-Methionine [extracellular_0] => ADP [cytosol_0] + Phosphate [cytosol_0] + H+ [cytosol_0] + D-Methionine [cytosol_0]. D methionine transport via ABC system (EC 7.4.2.j), encoded by (Paraburkholderia_fungorum_MAG_07__testmultiplegenomes.RAST.CDS.9103 or Paraburkholderia_fungorum_MAG_07__testmultiplegenomes.RAST.CDS.9321) and (Paraburkholderia_fungorum_MAG_07__testmultiplegenomes.RAST.CDS.9322 or Paraburkholderia_fungorum_MAG_07__testmultiplegenomes.RAST.CDS.1727 or Paraburkholderia_fungorum_MAG_07__testmultiplegenomes.RAST.CDS.5785 or Paraburkholderia_fungorum_MAG_07__testmultiplegenomes.RAST.CDS.1085 or Paraburkholderia_fungorum_MAG_07__testmultiplegenomes.RAST.CDS.9100).
- H2O [cytosol_0] + ATP [cytosol_0] + Gly-Cys [extracellular_0] => ADP [cytosol_0] + Phosphate [cytosol_0] + H+ [cytosol_0] + Gly-Cys [cytosol_0]. Gly-Cys ABC transporters (EC 3.A.1.5.-), encoded by Paraburkholderia_fungorum_MAG_07__testmultiplegenomes.RAST.CDS.1005 or (Paraburkholderia_fungorum_MAG_07__testmultiplegenomes.RAST.CDS.7019 or Paraburkholderia_fungorum_MAG_07__testmultiplegenomes.RAST.CDS.1004).
- H2O [cytosol_0] + ATP [cytosol_0] + Putrescine [extracellular_0] => ADP [cytosol_0] + Phosphate [cytosol_0] + H+ [cytosol_0] + Putrescine [cytosol_0]. putrescine transport via ABC system (EC 3.6.3.31), encoded by (Paraburkholderia_fungorum_MAG_07__testmultiplegenomes.RAST.CDS.1981 and Paraburkholderia_fungorum_MAG_07__testmultiplegenomes.RAST.CDS.1980 and Paraburkholderia_fungorum_MAG_07__testmultiplegenomes.RAST.CDS.1982 and Paraburkholderia_fungorum_MAG_07__testmultiplegenomes.RAST.CDS.822) or Paraburkholderia_fungorum_MAG_07__testmultiplegenomes.RAST.CDS.9428 or Paraburkholderia_fungorum_MAG_07__testmultiplegenomes.RAST.CDS.9425 or (Paraburkholderia_fungorum_MAG_07__testmultiplegenomes.RAST.CDS.82 or Paraburkholderia_fungorum_MAG_07__testmultiplegenomes.RAST.CDS.724 or Paraburkholderia_fungorum_MAG_07__testmultiplegenomes.RAST.CDS.7736 or Paraburkholderia_fungorum_MAG_07__testmultiplegenomes.RAST.CDS.2429 or Paraburkholderia_fungorum_MAG_07__testmultiplegenomes.RAST.CDS.1983 or Paraburkholderia_fungorum_MAG_07__testmultiplegenomes.RAST.CDS.4907) or (Paraburkholderia_fungorum_MAG_07__testmultiplegenomes.RAST.CDS.9424 or Paraburkholderia_fungorum_MAG_07__testmultiplegenomes.RAST.CDS.824) or Paraburkholderia_fungorum_MAG_07__testmultiplegenomes.RAST.CDS.9427.
- H+ [extracellular_0] + Putrescine [extracellular_0] <=> Putrescine [cytosol_0] + H+ [cytosol_0]. Transport of putrescine extracellular, encoded by unknown gene.
- H+ [extracellular_0] + Glucuronate [extracellular_0] <=> H+ [cytosol_0] + Glucuronate [cytosol_0]. D glucuronate transport via proton symport reversible (EC 2.A.1.14.-), encoded by Paraburkholderia_fungorum_MAG_07__testmultiplegenomes.RAST.CDS.8653 or Paraburkholderia_fungorum_MAG_07__testmultiplegenomes.RAST.CDS.2224 or Paraburkholderia_fungorum_MAG_07__testmultiplegenomes.RAST.CDS.7143.
- H+ [extracellular_0] + XAN [extracellular_0] <=> H+ [cytosol_0] + XAN [cytosol_0]. Xanthine ion-coupled transport (EC 2.A.40.-.-), encoded by Paraburkholderia_fungorum_MAG_07__testmultiplegenomes.RAST.CDS.5161.
- H+ [extracellular_0] + Allantoin [extracellular_0] <=> H+ [cytosol_0] + Allantoin [cytosol_0]. allantoin transport in via proton symport, encoded by Paraburkholderia_fungorum_MAG_07__testmultiplegenomes.RAST.CDS.2009 or Paraburkholderia_fungorum_MAG_07__testmultiplegenomes.RAST.CDS.4676 or Paraburkholderia_fungorum_MAG_07__testmultiplegenomes.RAST.CDS.2424 or Paraburkholderia_fungorum_MAG_07__testmultiplegenomes.RAST.CDS.4328 or Paraburkholderia_fungorum_MAG_07__testmultiplegenomes.RAST.CDS.1175 or Paraburkholderia_fungorum_MAG_07__testmultiplegenomes.RAST.CDS.4652 or Paraburkholderia_fungorum_MAG_07__testmultiplegenomes.RAST.CDS.7306.
- H2O [cytosol_0] + ATP [cytosol_0] + L-Arabinose [extracellular_0] => ADP [cytosol_0] + Phosphate [cytosol_0] + H+ [cytosol_0] + L-Arabinose [cytosol_0]. L arabinose transport via ABC system, encoded by Paraburkholderia_fungorum_MAG_07__testmultiplegenomes.RAST.CDS.892 or (Paraburkholderia_fungorum_MAG_07__testmultiplegenomes.RAST.CDS.893 or Paraburkholderia_fungorum_MAG_07__testmultiplegenomes.RAST.CDS.6288) or (Paraburkholderia_fungorum_MAG_07__testmultiplegenomes.RAST.CDS.6289 or Paraburkholderia_fungorum_MAG_07__testmultiplegenomes.RAST.CDS.894).
- H2O [cytosol_0] + ATP [cytosol_0] + Amylotriose [extracellular_0] => ADP [cytosol_0] + Phosphate [cytosol_0] + H+ [cytosol_0] + Amylotriose [cytosol_0]. ATP phosphohydrolase disaccharide importing (EC 3.6.3.18), encoded by (Paraburkholderia_fungorum_MAG_07__testmultiplegenomes.RAST.CDS.5633 or Paraburkholderia_fungorum_MAG_07__testmultiplegenomes.RAST.CDS.9154) and Paraburkholderia_fungorum_MAG_07__testmultiplegenomes.RAST.CDS.5630.
- H2O [cytosol_0] + ATP [cytosol_0] + Vitamin B12r [extracellular_0] => ADP [cytosol_0] + Phosphate [cytosol_0] + H+ [cytosol_0] + Vitamin B12r [cytosol_0]. ATP phosphohydrolase vitamin B12 importing (EC 3.6.3.33), encoded by Paraburkholderia_fungorum_MAG_07__testmultiplegenomes.RAST.CDS.8900.
- H+ [extracellular_0] + D-Galacturonate [extracellular_0] <=> H+ [cytosol_0] + D-Galacturonate [cytosol_0]. D galacturonate transport via proton symport reversible (EC 2.A.1.14.-), encoded by Paraburkholderia_fungorum_MAG_07__testmultiplegenomes.RAST.CDS.8653 or Paraburkholderia_fungorum_MAG_07__testmultiplegenomes.RAST.CDS.2224 or Paraburkholderia_fungorum_MAG_07__testmultiplegenomes.RAST.CDS.7143.
- H+ [extracellular_0] + Cytosine [extracellular_0] <=> H+ [cytosol_0] + Cytosine [cytosol_0]. cytosine transport in via proton symport, encoded by Paraburkholderia_fungorum_MAG_07__testmultiplegenomes.RAST.CDS.4652 or Paraburkholderia_fungorum_MAG_07__testmultiplegenomes.RAST.CDS.7306 or Paraburkholderia_fungorum_MAG_07__testmultiplegenomes.RAST.CDS.1175 or Paraburkholderia_fungorum_MAG_07__testmultiplegenomes.RAST.CDS.4328 or Paraburkholderia_fungorum_MAG_07__testmultiplegenomes.RAST.CDS.2424 or Paraburkholderia_fungorum_MAG_07__testmultiplegenomes.RAST.CDS.4676 or Paraburkholderia_fungorum_MAG_07__testmultiplegenomes.RAST.CDS.2009.
- H2O [cytosol_0] + ATP [cytosol_0] + L-Aspartate [extracellular_0] => ADP [cytosol_0] + Phosphate [cytosol_0] + L-Aspartate [cytosol_0] + H+ [cytosol_0]. ATP phosphohydrolase polar amino acid importing (EC 3.6.3.21), encoded by (Paraburkholderia_fungorum_MAG_07__testmultiplegenomes.RAST.CDS.6338 or Paraburkholderia_fungorum_MAG_07__testmultiplegenomes.RAST.CDS.5651) or (Paraburkholderia_fungorum_MAG_07__testmultiplegenomes.RAST.CDS.6336 or Paraburkholderia_fungorum_MAG_07__testmultiplegenomes.RAST.CDS.5649) or Paraburkholderia_fungorum_MAG_07__testmultiplegenomes.RAST.CDS.6337 or (Paraburkholderia_fungorum_MAG_07__testmultiplegenomes.RAST.CDS.6621 or Paraburkholderia_fungorum_MAG_07__testmultiplegenomes.RAST.CDS.6335).
- H+ [extracellular_0] + L-Aspartate [extracellular_0] <=> L-Aspartate [cytosol_0] + H+ [cytosol_0]. Aspartate-H+ symport, encoded by unknown gene.
- H+ [extracellular_0] + D-Galactonate [extracellular_0] <=> H+ [cytosol_0] + D-Galactonate [cytosol_0]. D-galactonate transport via proton symport (periplasm), encoded by Paraburkholderia_fungorum_MAG_07__testmultiplegenomes.RAST.CDS.2584 or Paraburkholderia_fungorum_MAG_07__testmultiplegenomes.RAST.CDS.6404.
- H2O [cytosol_0] + ATP [cytosol_0] + K+ [extracellular_0] => ADP [cytosol_0] + Phosphate [cytosol_0] + H+ [cytosol_0] + K+ [cytosol_0]. K plus importing ATPase (EC 3.6.3.10, 3.6.3.12, 7.2.2.d), encoded by (Paraburkholderia_fungorum_MAG_07__testmultiplegenomes.RAST.CDS.3401 or Paraburkholderia_fungorum_MAG_07__testmultiplegenomes.RAST.CDS.8203) or (Paraburkholderia_fungorum_MAG_07__testmultiplegenomes.RAST.CDS.8202 or Paraburkholderia_fungorum_MAG_07__testmultiplegenomes.RAST.CDS.3400) or (Paraburkholderia_fungorum_MAG_07__testmultiplegenomes.RAST.CDS.8204 or Paraburkholderia_fungorum_MAG_07__testmultiplegenomes.RAST.CDS.3402).
- H+ [extracellular_0] + Thiamin [extracellular_0] <=> H+ [cytosol_0] + Thiamin [cytosol_0]. Thiamine transporter, encoded by Paraburkholderia_fungorum_MAG_07__testmultiplegenomes.RAST.CDS.4652 or Paraburkholderia_fungorum_MAG_07__testmultiplegenomes.RAST.CDS.7306 or Paraburkholderia_fungorum_MAG_07__testmultiplegenomes.RAST.CDS.1175 or Paraburkholderia_fungorum_MAG_07__testmultiplegenomes.RAST.CDS.2424 or Paraburkholderia_fungorum_MAG_07__testmultiplegenomes.RAST.CDS.4328 or Paraburkholderia_fungorum_MAG_07__testmultiplegenomes.RAST.CDS.4676 or Paraburkholderia_fungorum_MAG_07__testmultiplegenomes.RAST.CDS.2009.
- H2O [cytosol_0] + ATP [cytosol_0] + Maltose [extracellular_0] => ADP [cytosol_0] + Phosphate [cytosol_0] + H+ [cytosol_0] + Maltose [cytosol_0]. Maltose-ABC transport (EC 3.6.3.18, 3.6.3.19, 3.A.1.1.-), encoded by (Paraburkholderia_fungorum_MAG_07__testmultiplegenomes.RAST.CDS.557 or Paraburkholderia_fungorum_MAG_07__testmultiplegenomes.RAST.CDS.5074 or Paraburkholderia_fungorum_MAG_07__testmultiplegenomes.RAST.CDS.5829 or Paraburkholderia_fungorum_MAG_07__testmultiplegenomes.RAST.CDS.3544 or Paraburkholderia_fungorum_MAG_07__testmultiplegenomes.RAST.CDS.1711 or Paraburkholderia_fungorum_MAG_07__testmultiplegenomes.RAST.CDS.7572 or Paraburkholderia_fungorum_MAG_07__testmultiplegenomes.RAST.CDS.825 or Paraburkholderia_fungorum_MAG_07__testmultiplegenomes.RAST.CDS.9158) or Paraburkholderia_fungorum_MAG_07__testmultiplegenomes.RAST.CDS.5630 or (Paraburkholderia_fungorum_MAG_07__testmultiplegenomes.RAST.CDS.7573 or Paraburkholderia_fungorum_MAG_07__testmultiplegenomes.RAST.CDS.5073 or Paraburkholderia_fungorum_MAG_07__testmultiplegenomes.RAST.CDS.1711 or Paraburkholderia_fungorum_MAG_07__testmultiplegenomes.RAST.CDS.556 or Paraburkholderia_fungorum_MAG_07__testmultiplegenomes.RAST.CDS.4371) or (Paraburkholderia_fungorum_MAG_07__testmultiplegenomes.RAST.CDS.9154 or Paraburkholderia_fungorum_MAG_07__testmultiplegenomes.RAST.CDS.5633).
- H+ [extracellular_0] + Acetoacetate [extracellular_0] <=> H+ [cytosol_0] + Acetoacetate [cytosol_0]. acetoacetate transport via proton symport, encoded by Paraburkholderia_fungorum_MAG_07__testmultiplegenomes.RAST.CDS.6892 or Paraburkholderia_fungorum_MAG_07__testmultiplegenomes.RAST.CDS.7271.
- H+ [extracellular_0] + Butyrate [extracellular_0] <=> H+ [cytosol_0] + Butyrate [cytosol_0]. Butyrate transport via proton symport reversible, encoded by Paraburkholderia_fungorum_MAG_07__testmultiplegenomes.RAST.CDS.6892 or Paraburkholderia_fungorum_MAG_07__testmultiplegenomes.RAST.CDS.7271.
- H2O [cytosol_0] + ATP [cytosol_0] + Isethionate [extracellular_0] => ADP [cytosol_0] + Phosphate [cytosol_0] + H+ [cytosol_0] + Isethionate [cytosol_0]. Isethionate transport via ABC system, encoded by Paraburkholderia_fungorum_MAG_07__testmultiplegenomes.RAST.CDS.7154 or (Paraburkholderia_fungorum_MAG_07__testmultiplegenomes.RAST.CDS.1716 and (Paraburkholderia_fungorum_MAG_07__testmultiplegenomes.RAST.CDS.8030 or Paraburkholderia_fungorum_MAG_07__testmultiplegenomes.RAST.CDS.1717 or Paraburkholderia_fungorum_MAG_07__testmultiplegenomes.RAST.CDS.4895 or Paraburkholderia_fungorum_MAG_07__testmultiplegenomes.RAST.CDS.1718)) or Paraburkholderia_fungorum_MAG_07__testmultiplegenomes.RAST.CDS.1457 or Paraburkholderia_fungorum_MAG_07__testmultiplegenomes.RAST.CDS.1456.
- H2O [cytosol_0] + ATP [cytosol_0] + butanesulfonate [extracellular_0] => ADP [cytosol_0] + Phosphate [cytosol_0] + H+ [cytosol_0] + butanesulfonate [cytosol_0]. butanesulfonate transport via ABC system, encoded by Paraburkholderia_fungorum_MAG_07__testmultiplegenomes.RAST.CDS.7154 or ((Paraburkholderia_fungorum_MAG_07__testmultiplegenomes.RAST.CDS.1718 or Paraburkholderia_fungorum_MAG_07__testmultiplegenomes.RAST.CDS.1717 or Paraburkholderia_fungorum_MAG_07__testmultiplegenomes.RAST.CDS.8030 or Paraburkholderia_fungorum_MAG_07__testmultiplegenomes.RAST.CDS.4895) and Paraburkholderia_fungorum_MAG_07__testmultiplegenomes.RAST.CDS.1716) or Paraburkholderia_fungorum_MAG_07__testmultiplegenomes.RAST.CDS.1457 or Paraburkholderia_fungorum_MAG_07__testmultiplegenomes.RAST.CDS.1456.
- H2O [cytosol_0] + ATP [cytosol_0] + BET [extracellular_0] => ADP [cytosol_0] + Phosphate [cytosol_0] + H+ [cytosol_0] + BET [cytosol_0]. Glycine betaine transport via ABC system (EC 3.A.1.12.-), encoded by Paraburkholderia_fungorum_MAG_07__testmultiplegenomes.RAST.CDS.2552 or Paraburkholderia_fungorum_MAG_07__testmultiplegenomes.RAST.CDS.2524 or Paraburkholderia_fungorum_MAG_07__testmultiplegenomes.RAST.CDS.2525.
- H+ [extracellular_0] + BET [extracellular_0] <=> H+ [cytosol_0] + BET [cytosol_0]. Glycine betaine transport via proton symport reversible (EC 2.A.1.6.-), encoded by Paraburkholderia_fungorum_MAG_07__testmultiplegenomes.RAST.CDS.7310 or (Paraburkholderia_fungorum_MAG_07__testmultiplegenomes.RAST.CDS.8547 or Paraburkholderia_fungorum_MAG_07__testmultiplegenomes.RAST.CDS.2034 or Paraburkholderia_fungorum_MAG_07__testmultiplegenomes.RAST.CDS.9121 or Paraburkholderia_fungorum_MAG_07__testmultiplegenomes.RAST.CDS.4419).
- L-Tryptophan [extracellular_0] + H+ [extracellular_0] <=> L-Tryptophan [cytosol_0] + H+ [cytosol_0]. L-tryptophan transport in via proton symport (EC 2.A.3.1.-), encoded by Paraburkholderia_fungorum_MAG_07__testmultiplegenomes.RAST.CDS.7079.
- H2O [cytosol_0] + ATP [cytosol_0] + Sulfate [extracellular_0] => ADP [cytosol_0] + Phosphate [cytosol_0] + Sulfate [cytosol_0] + H+ [cytosol_0]. sulfate transporting ATPase (EC 3.6.3.25), encoded by (Paraburkholderia_fungorum_MAG_07__testmultiplegenomes.RAST.CDS.8092 or Paraburkholderia_fungorum_MAG_07__testmultiplegenomes.RAST.CDS.5828) and Paraburkholderia_fungorum_MAG_07__testmultiplegenomes.RAST.CDS.8094 and (Paraburkholderia_fungorum_MAG_07__testmultiplegenomes.RAST.CDS.3092 or Paraburkholderia_fungorum_MAG_07__testmultiplegenomes.RAST.CDS.8095) and Paraburkholderia_fungorum_MAG_07__testmultiplegenomes.RAST.CDS.8093.
- H2O [cytosol_0] + ATP [cytosol_0] + fe3 [extracellular_0] => ADP [cytosol_0] + Phosphate [cytosol_0] + H+ [cytosol_0] + fe3 [cytosol_0]. ATP phosphohydrolase ferric ion transporting (EC 3.6.3.30, 7.2.2.e), encoded by unknown gene.
- H+ [extracellular_0] + D-Glucarate [extracellular_0] <=> H+ [cytosol_0] + D-Glucarate [cytosol_0]. D glucarate transport via proton symport reversible (EC 2.A.3.1.-), encoded by Paraburkholderia_fungorum_MAG_07__testmultiplegenomes.RAST.CDS.8659.
- H2O [cytosol_0] + ATP [cytosol_0] + Phosphonate [extracellular_0] => ADP [cytosol_0] + Phosphate [cytosol_0] + H+ [cytosol_0] + Phosphonate [cytosol_0]. phosphonate transporting ATPase (EC 3.6.3.28, 7.3.2.2), encoded by Paraburkholderia_fungorum_MAG_07__testmultiplegenomes.RAST.CDS.7556 or Paraburkholderia_fungorum_MAG_07__testmultiplegenomes.RAST.CDS.7555 or Paraburkholderia_fungorum_MAG_07__testmultiplegenomes.RAST.CDS.7554.
- Mn2+ [extracellular_0] + H+ [extracellular_0] => Mn2+ [cytosol_0] + H+ [cytosol_0]. manganese transport in via proton symport (EC 2.A.55.-.-), encoded by Paraburkholderia_fungorum_MAG_07__testmultiplegenomes.RAST.CDS.9105 or Paraburkholderia_fungorum_MAG_07__testmultiplegenomes.RAST.CDS.6813 or Paraburkholderia_fungorum_MAG_07__testmultiplegenomes.RAST.CDS.4156 or Paraburkholderia_fungorum_MAG_07__testmultiplegenomes.RAST.CDS.7632 or Paraburkholderia_fungorum_MAG_07__testmultiplegenomes.RAST.CDS.409 or Paraburkholderia_fungorum_MAG_07__testmultiplegenomes.RAST.CDS.2408.
- Co2+ [cytosol_0] <=> Co2+ [extracellular_0]. cobalt (Co+2) transport via diffusion (extracellular to periplasm), encoded by Paraburkholderia_fungorum_MAG_07__testmultiplegenomes.RAST.CDS.1846.
- H2O [cytosol_0] + ATP [cytosol_0] + L-Methionine S-oxide [extracellular_0] => ADP [cytosol_0] + Phosphate [cytosol_0] + H+ [cytosol_0] + L-Methionine S-oxide [cytosol_0]. L-methionine S-oxide transport via ABC system, encoded by (Paraburkholderia_fungorum_MAG_07__testmultiplegenomes.RAST.CDS.9103 or Paraburkholderia_fungorum_MAG_07__testmultiplegenomes.RAST.CDS.9321) and (Paraburkholderia_fungorum_MAG_07__testmultiplegenomes.RAST.CDS.1727 or Paraburkholderia_fungorum_MAG_07__testmultiplegenomes.RAST.CDS.5785 or Paraburkholderia_fungorum_MAG_07__testmultiplegenomes.RAST.CDS.1085 or Paraburkholderia_fungorum_MAG_07__testmultiplegenomes.RAST.CDS.9100 or Paraburkholderia_fungorum_MAG_07__testmultiplegenomes.RAST.CDS.9322).
- Cl- [cytosol_0] <=> Cl- [extracellular_0]. chloride (Cl-1) transport via diffusion (extracellular to periplasm), encoded by (Paraburkholderia_fungorum_MAG_07__testmultiplegenomes.RAST.CDS.1868 or Paraburkholderia_fungorum_MAG_07__testmultiplegenomes.RAST.CDS.1612 or Paraburkholderia_fungorum_MAG_07__testmultiplegenomes.RAST.CDS.586) or (Paraburkholderia_fungorum_MAG_07__testmultiplegenomes.RAST.CDS.1868 or Paraburkholderia_fungorum_MAG_07__testmultiplegenomes.RAST.CDS.1612 or Paraburkholderia_fungorum_MAG_07__testmultiplegenomes.RAST.CDS.586).
- H2O [cytosol_0] + ATP [cytosol_0] + Hg2+ [cytosol_0] => ADP [cytosol_0] + Phosphate [cytosol_0] + H+ [cytosol_0] + Hg2+ [extracellular_0]. Mercury (Hg+2) ABC transporter (periplasm), encoded by Paraburkholderia_fungorum_MAG_07__testmultiplegenomes.RAST.CDS.7647 or Paraburkholderia_fungorum_MAG_07__testmultiplegenomes.RAST.CDS.453 or Paraburkholderia_fungorum_MAG_07__testmultiplegenomes.RAST.CDS.4781 or Paraburkholderia_fungorum_MAG_07__testmultiplegenomes.RAST.CDS.7817 or Paraburkholderia_fungorum_MAG_07__testmultiplegenomes.RAST.CDS.4782 or Paraburkholderia_fungorum_MAG_07__testmultiplegenomes.RAST.CDS.5295 or Paraburkholderia_fungorum_MAG_07__testmultiplegenomes.RAST.CDS.7652 or Paraburkholderia_fungorum_MAG_07__testmultiplegenomes.RAST.CDS.3999 or Paraburkholderia_fungorum_MAG_07__testmultiplegenomes.RAST.CDS.9419.
- H2O [cytosol_0] + ATP [cytosol_0] + Nitrate [extracellular_0] => ADP [cytosol_0] + Phosphate [cytosol_0] + H+ [cytosol_0] + Nitrate [cytosol_0]. nitrate transporting ATPase (EC 3.6.3.26, 7.3.2.e), encoded by Paraburkholderia_fungorum_MAG_07__testmultiplegenomes.RAST.CDS.2923.
- H+ [extracellular_0] + Aminoethanol [extracellular_0] <=> H+ [cytosol_0] + Aminoethanol [cytosol_0]. ethanolamine transport in/out via proton symport (EC 2.A.3.5.-), encoded by Paraburkholderia_fungorum_MAG_07__testmultiplegenomes.RAST.CDS.3993.